Lipoprotein biosynthesis (diacylglyceryl transfer) in Lacticaseibacillus thailandensis DSM 22698 = JCM 13996

Class: Protein modification. Proteins placed by automatic annotation (unreviewed entries).

Member: phosphatidylglycerol--prolipoprotein diacylglyceryl transferase (EC 2.5.1.145). Genes: lgt (FD19_GL000717, A0A0R2CEJ3)
  L-cysteinyl-[prolipoprotein] + a 1,2-diacyl-sn-glycero-3-phospho-(1'-sn-glycerol) = an S-1,2-diacyl-sn-glyceryl-L-cysteinyl-[prolipoprotein] + sn-glycerol 1-phosphate + H(+) [RHEA:56712]
